Arginine biosynthesis - Halomonas halophila
KEGG pathway hhao00220
Organism: Halomonas halophila (Prokaryotes > Bacteria > other Gammaproteobacteria > Halomonas)
Derived from the reference map by orthology, which does not show that the pathway is active here.
Class: Metabolism > Amino acid metabolism

Ornithine biosynthesis, glutamate => ornithine (module M00028, complete in this genome)
1) L-Glutamate => N-Acetyl-L-glutamate. Acetyl-CoA + L-Glutamate <=> CoA + N-Acetyl-L-glutamate (R00259, EC 2.3.1.1). Catalysed by glutamate N-acetyltransferase / amino-acid N-acetyltransferase: argJ (QWG60_10820); amino-acid N-acetyltransferase: argA (QWG60_13965).
2) N-Acetyl-L-glutamate => N-Acetyl-L-glutamate 5-phosphate. ATP + N-Acetyl-L-glutamate <=> ADP + N-Acetyl-L-glutamate 5-phosphate (R02649, EC 2.7.2.8). Catalysed by acetylglutamate kinase: argB (QWG60_14610).
3) N-Acetyl-L-glutamate 5-phosphate => N-Acetyl-L-glutamate 5-semialdehyde. N-Acetyl-L-glutamate 5-semialdehyde + Orthophosphate + NADP+ <=> N-Acetyl-L-glutamate 5-phosphate + NADPH + H+ (R03443, EC 1.2.1.38). Catalysed by N-acetyl-gamma-glutamyl-phosphate reductase: argC (QWG60_16700).
4) N-Acetyl-L-glutamate 5-semialdehyde => N-Acetylornithine. N-Acetylornithine + 2-Oxoglutarate <=> N-Acetyl-L-glutamate 5-semialdehyde + L-Glutamate (R02283, EC 2.6.1.11). Catalysed by acetylornithine/N-succinyldiaminopimelate aminotransferase: QWG60_02360.
5) N-Acetylornithine => L-Ornithine. N-Acetylornithine + H2O <=> Acetate + L-Ornithine (R00669, EC 3.5.1.16). Catalysed by acetylornithine deacetylase: argE (QWG60_05220). Alternatively: N-Acetylornithine + L-Glutamate <=> L-Ornithine + N-Acetyl-L-glutamate (R02282, EC 2.3.1.35). Catalysed by glutamate N-acetyltransferase / amino-acid N-acetyltransferase: argJ.

Arginine biosynthesis, ornithine => arginine (module M00844, complete in this genome)
1) Carbamoyl phosphate + L-Ornithine => L-Citrulline. Carbamoyl phosphate + L-Ornithine <=> Orthophosphate + L-Citrulline (R01398, EC 2.1.3.3). Catalysed by ornithine carbamoyltransferase: argF (QWG60_09560).
2) L-Citrulline + L-Aspartate => N-(L-Arginino)succinate. ATP + L-Citrulline + L-Aspartate <=> AMP + Diphosphate + N-(L-Arginino)succinate (R01954, EC 6.3.4.5). Catalysed by argininosuccinate synthase: QWG60_09545.
3) N-(L-Arginino)succinate => L-Arginine + Fumarate. N-(L-Arginino)succinate <=> Fumarate + L-Arginine (R01086, EC 4.3.2.1). Catalysed by argininosuccinate lyase: argH (QWG60_15925).

Ornithine-ammonia cycle (module M00978, partly present)
1) Ammonia => L-Glutamine. ATP + L-Glutamate + Ammonia <=> ADP + Orthophosphate + L-Glutamine (R00253, EC 6.3.1.2). Catalysed by glutamine synthetase: glnA (QWG60_00985), QWG60_11190, QWG60_11245.
2) L-Glutamine => Carbamoyl phosphate. 2 ATP + L-Glutamine + HCO3- + H2O <=> 2 ADP + Orthophosphate + L-Glutamate + Carbamoyl phosphate (R00575, EC 6.3.5.5). Catalysed by carbamoyl-phosphate synthase large subunit: carB (QWG60_15765); carbamoyl-phosphate synthase small subunit: carA (QWG60_15770).
3) Carbamoyl phosphate => L-Citrulline. Reaction R01398 (argF), as in step 1 of module M00844.
4) L-Citrulline => N-(L-Arginino)succinate. Reaction R01954 (QWG60_09545), as in step 2 of module M00844.
5) N-(L-Arginino)succinate => L-Arginine. Reaction R01086 (argH), as in step 3 of module M00844.
6) L-Arginine => CO2 + Ammonia. Reaction R13308. No gene is listed for this step.

Further reactions
  N-Acetyl-L-citrulline => L-Citrulline. N-Acetyl-L-citrulline + H2O <=> Acetate + L-Citrulline (R09107, EC 3.5.1.16). Catalysed by acetylornithine deacetylase: argE.
  L-Glutamate <=> Ammonia. L-Glutamate + NAD+ + H2O <=> 2-Oxoglutarate + Ammonia + NADH + H+ (R00243, EC 1.4.1.2). Catalysed by glutamate dehydrogenase: QWG60_06295.
  L-Glutamine => Ammonia. L-Glutamine + H2O <=> L-Glutamate + Ammonia (R00256, EC 3.5.1.2, 6.3.5.5). Catalysed by glutaminase: glsB (QWG60_16390); carbamoyl-phosphate synthase large subunit: carB; carbamoyl-phosphate synthase small subunit: carA.
  Urea => Ammonia + HCO3-. Urea + 2 H2O <=> HCO3- + 2 Ammonia (R13420, EC 3.5.1.5). Catalysed by urease subunit alpha: ureC (QWG60_07425); urease subunit gamma: ureA (QWG60_07415).
  2-Oxoglutarate => L-Glutamate. L-Alanine + 2-Oxoglutarate <=> Pyruvate + L-Glutamate (R00258, EC 2.6.1.2). Catalysed by alanine-synthesizing transaminase: QWG60_06340.
  2-Oxoglutarate => L-Glutamate. L-Aspartate + 2-Oxoglutarate <=> Oxaloacetate + L-Glutamate (R00355, EC 2.6.1.1). Catalysed by aspartate aminotransferase: QWG60_07275.

Modules complete in this genome
  Ornithine biosynthesis, glutamate => ornithine (M00028)
  Arginine biosynthesis, ornithine => arginine (M00844)
